EMBL GEMs Salinibacillus kushneri CGMCC 1 3566: Reactions with no subsystem
Organism: Salinibacillus kushneri CGMCC 1 3566
24 reactions and 18 genes.

1. Alcohol dehydrogenase (propanol), EC 1.1.1.202
   NAD+ + 1-Propanol ⇌ H+ + NADH + Propanal  (cytosol)
   Genes: WP_093130997.1

2. Cysteine transaminase irreversible, EC 2.6.1.3
   L-Glutamate + Mercaptopyruvate → 2-Oxoglutarate + L-Cysteine  (cytosol)

3. SCYSSL
   2 Reduced glutathione + S-Sulfo-L-cysteine ⇌ L-Cysteine + Oxidized glutathione + H+ + Sulfite  (cytosol)

4. Biomass reaction
   0.000215957 10-Formyltetrahydrofolate + 0.497466 L-Alanine + 0.000215957 S-Adenosyl-L-methionine + 0.286451 L-Arginine + 0.233442 L-Asparagine + 0.233442 L-Aspartate + 52.4155 ATP + 0.00504062 Calcium + 0.00504062 Chloride + 0.000557809 CoA + 9.68419e-05 Co2+ + 0.129292 CTP + 0.000686609 Cu2+ + 0.0886878 L-Cysteine + 0.0253397 DATP + 0.0261638 DCTP + 0.0261638 DGTP + 0.0253397 DTTP + 0.000215957 FAD + 0.00650293 Fe2+ + 0.00756142 Fe3+ + 0.254849 L-Glutamine + 0.254849 L-Glutamate + 0.59329 Glycine + 0.208303 GTP + 47.0666 H2O + 0.0917461 L-Histidine + 0.281354 L-Isoleucine + 0.189029 Potassium + 0.436303 L-Leucine + 0.332324 L-Lysine + 0.148832 L-Methionine + 0.00840103 Magnesium + 0.000215957 5,10-Methylenetetrahydrofolate + 0.000669178 Mn2+ + 9.68419e-05 Menaquinol 8 + 0.00177318 NAD+ + 0.000432883 NADP+ + 0.179414 L-Phenylalanine + 0.214074 L-Proline + 0.000215957 Pyridoxal 5'-phosphate + 0.000215957 Riboflavin + 0.208977 L-Serine + 0.004201 Sulfate + 0.000215957 5,6,7,8-Tetrahydrofolate + 0.000215957 Thiamine diphosphate + 0.245675 L-Threonine + 0.0550478 L-Tryptophan + 0.133541 L-Tyrosine + 0.0968419 Undecaprenyl-diphospho-N-acetylmuramoyl-(N-acetylglucosamine)-L-ala-D-glu-meso-2,6-diaminopimeloyl-D-ala-D-ala + 0.139553 UTP + 0.409798 L-Valine + 0.000330231 Zinc → 52.2462 ADP + 52.2462 H+ + 52.242 Phosphate + 0.749462 Diphosphate  (cytosol)

5. Cystathionine b synthase
   L-Homocysteine + L-Serine → H2O + L Cystathionine  (cytosol)
   Genes: WP_093133348.1

6. Cystathionine g lyase
   H2O + L Cystathionine → 2-Oxobutanoate + L-Cysteine + Ammonium  (cytosol)
   Genes: WP_093133350.1

7. 3 hydroxyacyl CoA dehydratase  3 hydroxydodecanoyl CoA
   (S)-3-Hydroxydodecanoyl-CoA ⇌ H2O + Trans Dodec 2 enoyl CoA  (cytosol)
   Genes: WP_093133661.1 or WP_093135979.1

8. NAD(P)H-flavin oxidoreductase, EC 1.5.1.39
   Reduced FMN + NADP+ → FMN + H+ + NADPH  (cytosol)
   Genes: WP_093137072.1

9. Glutathione peroxidase
   Oxidized glutathione + 2 H2O ⇌ 2 Reduced glutathione + Hydrogen peroxide  (extracellular space)
   Genes: WP_093136915.1

10. 3 hydroxyacyl CoA dehydrogenase  acetoacetyl CoA
   Acetoacetyl-CoA + H+ + NADH ⇌ NAD+ + S 3 Hydroxybutyryl CoA  (cytosol)
   Genes: WP_093130881.1 or WP_093133038.1

11. 3 hydroxyacyl CoA dehydratase  3 hydroxybutanoyl CoA
   S 3 Hydroxybutyryl CoA ⇌ Crotonoyl-CoA + H2O  (cytosol)
   Genes: WP_093133661.1 or WP_093135979.1

12. IMP cyclohydrolase, EC 3.5.4.10
   5-Formamido-1-(5-phospho-D-ribosyl)imidazole-4-carboxamide → H2O + IMP  (cytosol)
   Genes: WP_093137350.1

13. Acetohydroxy acid isomeroreductase, EC 1.1.1.86
   (S)-2-Acetolactate + H+ + NADPH → (R)-2,3-Dihydroxy-3-methylbutanoate + NADP+  (cytosol)
   Genes: WP_093132378.1

14. 3-ketoacyl-CoA thiolase, EC 2.3.1.9
   3-Oxohexanoyl-CoA + CoA → Acetyl-CoA + Butanoyl-CoA  (cytosol)
   Genes: WP_093134878.1

15. Hydroxymethylglutaryl CoA synthase (ir), EC 2.3.3.10
   Acetoacetyl-CoA + Acetyl-CoA + H2O → CoA + H+ + Hydroxymethylglutaryl CoA  (cytosol)
   Genes: WP_093131807.1

16. Hydroxymethylglutaryl CoA reductase (ir), EC 1.1.1.34
   2 H+ + 2 NADPH + Hydroxymethylglutaryl CoA → CoA + 2 NADP+ + R Mevalonate  (cytosol)
   Genes: WP_093131786.1

17. 3-ketoacyl-CoA thiolase, EC 2.3.1.9
   3-Oxooctanoyl-CoA + CoA → Acetyl-CoA + Hexanoyl-CoA (n-C6:0CoA)  (cytosol)
   Genes: WP_093134878.1

18. 3-ketoacyl-CoA thiolase, EC 2.3.1.9
   3-Oxodecanoyl-CoA + CoA → Acetyl-CoA + Octanoyl-CoA (n-C8:0CoA)  (cytosol)
   Genes: WP_093134878.1

19. 3-ketoacyl-CoA thiolase, EC 2.3.1.9
   3-Oxododecanoyl-CoA + CoA → Acetyl-CoA + Decanoyl-CoA (n-C10:0CoA)  (cytosol)
   Genes: WP_093134878.1

20. 3-ketoacyl-CoA thiolase, EC 2.3.1.9
   3-Oxotetradecanoyl-CoA + CoA → Acetyl-CoA + Dodecanoyl-CoA (n-C12:0CoA)  (cytosol)
   Genes: WP_093134878.1

21. 3-ketoacyl-CoA thiolase, EC 2.3.1.9
   3-Oxohexadecanoyl-CoA + CoA → Acetyl-CoA + Tetradecanoyl-CoA (n-C14:0CoA)  (cytosol)
   Genes: WP_093134878.1

22. Methylmalonate semialdehyde dehydrogenase
   CoA + NAD+ + 2R 2 Methyl 3 oxopropanoate → CO2 + NADH + Propanoyl-CoA  (cytosol)
   Genes: WP_093131853.1

23. Phosphoglycerate kinase
   3-Phospho-D-glyceroyl phosphate + ADP ⇌ 3-Phospho-D-glycerate + ATP  (cytosol)
   Genes: WP_093131067.1

24. Phosphoglycerate mutase, EC 5.4.2.12
   3-Phospho-D-glycerate ⇌ D-Glycerate 2-phosphate  (cytosol)
   Genes: WP_093131063.1 or WP_093137177.1